# Viral life cycle - HIV-1 - Syntrophotalea acetylenivorans
KEGG pathway pef03250
Organism: Syntrophotalea acetylenivorans (Prokaryotes > Bacteria > Thermodesulfobacteriota > Syntrophotalea)
Derived from the reference map by orthology, which does not show that the pathway is active here.
Class: Genetic Information Processing > Information processing in viruses

## Genes
- A7E78_05680: hypothetical protein [K03767; EC 5.2.1.8]
